Organism: Olea europaea
Source: MapMan bin assignment (PLAZA 5.0)

Genes assigned to this bin (3):
- Oeu023974.1
- Oeu023977.1
- Oeu060891.1

MapMan bin: Photosynthesis > photophosphorylation > photosystem II > repair and reassembly cycle > assembly factor (MET1)
Identifier: 1.1.1.4.7
Parent bin: Photosynthesis > photophosphorylation > photosystem II > repair and reassembly cycle
